EMBL GEMs Leifsonia aquatica ATCC 14665: Exchange and demand reactions
Organism: Leifsonia aquatica ATCC 14665
160 reactions.

Boundary reactions, extracellular space, both ways: (S)-Propane-1,2-diol; D-Glucose; H2O; 2-Dehydro-D-gluconate; H+; 2 Hydroxymethyl phenol; 2-Phosphoglycolate; L-Leucine; 3 Hydroxyphenylacetic acid; 3-Oxoadipate; L-alanine-D-glutamate-meso-2,6-diaminoheptanedioate; 4-Aminobenzoate; Chloride; L-alanine-D-glutamate-meso-2,6-diaminoheptanedioate-D-alanine; Dextrin; L-Arabinose; L Arabinitol; 4-Aminobutanoate; Acetoacetate; Acetaldehyde; Choline; N-Acetylmuramate; Phosphate; Adenosine; Inosine; Ammonium; Agmatine; 2-Oxoglutarate; D-Alanyl-D-alanine; L-Asparagine; L-Cysteine; D-Alanine; L-Glutamine; L-Threonine; L-Arginine; Allantoin; AMP; Cys-Gly; Maltose; Amylose (n=300 repeat units, alpha-1,4-glc); N-Acetyl-D-glucosamine(anhydrous)N-Acetylmuramic acid; D Arabinose; Fe3+; Arbutin; L-Lysine; Ornithine; L-Phenylalanine; Potassium; L-Proline; Cellobiose; Calcium; Catechol; Choline sulfate; Citrate; Magnesium; Mn2+; Co2+; Zinc; Formate; Cold adapted KDO(2)-lipid (A); CMP; CO2; L-Carnitine; Cytosine; Cu2+; O2; L-Glutamate; Cytidine; Deoxyadenosine; DAMP; Decanoate (n-C10:0); DCMP; Deoxycytidine; DGMP; Deoxyguanosine; Dihydroxyacetone; Deoxyribose; DTMP; D-Galacturonate; Octadecenoate (n-C18:1); Ethanolamine; Fe2+; Enterochelin; Glycerophosphoglycerol; D-Glucose 6-phosphate; D-Galactose; L-Galactonate; D-Glucuronate; Beta-1,3/1,4-glucan (Barley, n=6, Glc beta1->3,4 Glc); Beta-1,3/1,4-glucan (Barley, n=4, Glc beta1->3,4 Glc); D-Glutamate; Glycerol 3-phosphate; D-Glyceraldehyde; Glycine betaine; Glycolate; Glycogen (n=1500 repeat units) (glc alpha 1,4/6 glc); Glycerol; GMP; Guanosine; Guanine; Hydrogen sulfide; Protoheme; Hexanesulfonate; L-Histidine; 4-Hydroxyphenylacetate; Hydroquinone; Hypoxanthine; Taurine; L-Isoleucine; IMP; Myo-Inositol; Alpha L Arabinan; Lactose; L-Lactate; Laminaribiose; Maltoheptaose; D-Mannose 1-phosphate; Two linked disacharide pentapeptide murein units (uncrosslinked, middle of chain); Two disacharide linked murein units, pentapeptide crosslinked tetrapeptide (A2pm->D-ala) (middle of chain); Two disacharide linked murein units, pentapeptide corsslinked tripeptide (A2pm->A2pm) (middle of chain); Three linked disacharide pentapeptide murein units (uncrosslinked, middle of chain); Three disacharide linked murein units (pentapeptide crosslinked tetrapeptide (A2pm->D-ala) tetrapeptide corsslinked tetrapeptide (A2pm->D-ala)) (middle of chain); L-Methionine; D-Mannitol; Undecaprenyl-diphospho-N-acetylmuramoyl-(N-acetylglucosamine)-L-ala-D-glu-meso-2,6-diaminopimeloyl-D-ala-D-ala; Undecaprenyl diphosphate; Methanesulfonate; Nitrite; UMP; Undecaprenyl diphosphate galactose-rhamnose-mannose-abequose-acetyl; Octanoate (n-C8:0); Phthiocerol dimycocerosate A (Mtb); L-Prolinylglycine; Psicoselysine; Putrescine; Pyruvate; Sulfate; L-Tryptophan; L-Tyrosine; L-Valine; Raffinose; Spermidine; Urea; D-Ribose; L-Rhamnose; Salmochelin-S4; Salicin; D-Sorbitol; Shikimate; Sulfite.
Boundary reactions, extracellular space, both ways: Thiamin; Thiosulfate; Trithionate; Uracil; Xanthosine 5'-phosphate; Xanthosine; Xylan (4 backbone units, 1 glcur side chain); Xylotriose; D-Xylose; Xylobiose.